L-cysteine biosynthesis in Kineothrix alysoides

Class: Amino-acid biosynthesis. Proteins placed by automatic annotation (unreviewed entries).

Sub-pathway: L-cysteine from L-serine
Step 1 of 2: serine O-acetyltransferase (EC 2.3.1.30). Genes: EDD76_105119 (A0A4V2QC65)
  L-serine + acetyl-CoA = O-acetyl-L-serine + CoA [RHEA:24560]
Step 2 of 2: cysteine synthase (EC 2.5.1.47). Genes: EDD76_105254 (A0A4V2QC64), EDD76_10413 (A0A4V2QC81)
  O-acetyl-L-serine + hydrogen sulfide = L-cysteine + acetate [RHEA:14829]
